Organism: Amygdalobacter indicium CHIC02 1186E3-8, genome GCF_029101565.1 (Clostridia); 4 of 7 orthologous groups of one pathway present.

- PncA, Ureidoacrylate amidohydrolase (COG1335; EC 3.5.1.110): PYS61_RS01870 (WP_315571991.1, 213 aa)
- RidA, Enamine deaminase RidA (COG0251; EC 3.5.99.10): PYS61_RS01060 (WP_315571884.1, 130 aa)
- NfnB, Malonic semialdehyde reductase (COG0778; EC 1.1.1.298): PYS61_RS03825 (WP_315571112.1, 315 aa), PYS61_RS04605 (WP_315571282.1, 165 aa)
- UraA, Xanthine/uracil permease (COG2233): PYS61_RS00445 (WP_315568245.1, 452 aa), PYS61_RS03420 (WP_315570253.1, 441 aa)
Not found in this genome: SsuD (COG2141), YdfG (COG4221), RutF (COG1853)

Pathway or system: Pyrimidine degradation.
